One subsystem of Gut microbiome atlas model msp_0880, a genome-scale metabolic model of unclassified Muribaculaceae (metagenomic species pangenome msp_0880): 12 reactions.
The model file names no subsystems; reactions are grouped by the subsystem or pathway that their identifiers have in BiGG, VMH, KEGG or MetaCyc, so a group may be only a fragment of its pathway.

reaction | equation | compartment | EC | gene rule | PMID
ATP:NAD+ 2'-phosphotransferase | ATP + NAD → NADP + ADP | cytosol | 2.7.1.23 | - | -
ATP:nicotinamide-nucleotide adenylyltransferase | ATP + Nicotinamide ribonucleotide ⇌ NAD + PPi | cytosol | 2.7.7.1, 2.7.7.18 | - | -
L-aspartate oxidase | O2 + L-Aspartate → H2O2 + H+ + Iminoaspartate | cytosol | 1.4.3.16 | - | -
quinolinate synthase | Glycerone-phosphate + Iminoaspartate → 2 H2O + Phosphate + H+ + Quinolinate | cytosol | 2.5.1.72 | - | -
Nicotinate-nucleotide:pyrophosphate phosphoribosyltransferase | CO2 + PPi + Nicotinate ribonucleotide ⇌ 2 H+ + PRPP + Quinolinate | cytosol | 2.4.2.19 | - | -
Nicotinamide-D-ribonucleotide amidohydrolase | H2O + Nicotinamide ribonucleotide → NH3 + Nicotinate ribonucleotide | cytosol | 3.5.1.42 | - | -
ATP:nicotinamide-nucleotide adenylyltransferase | ATP + Nicotinate ribonucleotide ⇌ PPi + Deamido-NAD | cytosol | 2.7.7.1, 2.7.7.18 | - | -
Deamido-NAD+:L-glutamine amido-ligase (AMP-forming) | H2O + ATP + L-Glutamine + Deamido-NAD → NAD + PPi + AMP + L-Glutamate | cytosol | 6.3.5.1 | - | -
Nicotinate D-ribonucleotide phosphohydrolase | H2O + Nicotinate ribonucleotide → Phosphate + H+ + Nicotinate D-ribonucleoside | cytosol | 3.1.3.5 | - | -
Nicotinate D-ribonucleoside:orthophosphate ribosyltransferase | Phosphate + Nicotinate D-ribonucleoside ⇌ Niacin + Ribose 1-phosphate | cytosol | 2.4.2.1 | - | -
N-Ribosylnicotinamide:orthophosphate ribosyltransferase | Phosphate + N-Ribosylnicotinamide ⇌ Nicotinamide + Ribose 1-phosphate | cytosol | 2.4.2.1 | - | -
Nicotinamide ribonucleotide phosphohydrolase | H2O + Nicotinamide ribonucleotide → Phosphate + H+ + N-Ribosylnicotinamide | cytosol | 3.1.3.5 | - | -

Subsystem: Nicotinate and nicotinamide metabolism